One subsystem of EMBL GEMs Nitrosovibrio tenuis Nv1, a genome-scale metabolic model of Nitrosovibrio tenuis Nv1: 3 reactions and 2 genes.
The model file names no subsystems; reactions are grouped by the subsystem or pathway that their identifiers have in BiGG, VMH, KEGG or MetaCyc, so a group may be only a fragment of its pathway.

1. DCMP deaminase, EC 3.5.4.12
   DCMP + H+ + H2O <-> DUMP + Ammonium  (cytosol)
   Genes: WP_090829471.1

2. DCTP deaminase, EC 3.5.4.13
   CTP + H+ + H2O -> Ammonium + UTP  (cytosol)
   Genes: WP_090829148.1

3. ITP:cytidine 5'-phosphotransferase, EC 2.7.1.48
   Cytidine + ITP -> CMP + H+ + IDP  (cytosol)

Subsystem: Pyrimidine metabolism